Protein biosynthesis > ribosome biogenesis > large ribosomal subunit (LSU) > LSU proteome > component RPL14
Asparagus officinalis, MapMan bin assignment (PLAZA 5.0)

Identifier: 17.1.2.1.15
Parent bin: Protein biosynthesis > ribosome biogenesis > large ribosomal subunit (LSU) > LSU proteome

Genes assigned to this bin (2):
- evm.TU.AsparagusV1_Unassigned.929.V1.1
- evm.TU.AsparagusV1_01.794.V1.1
